# Sulfur metabolism - Kwoniella newhampshirensis
KEGG pathway kne00920
Organism: Kwoniella newhampshirensis (Eukaryotes > Fungi > Basidiomycetes > Tremellomycetes)
The steps and any description are KEGG's general ones. This genome's genes are matched to them by orthology.
Class: Metabolism > Energy metabolism

[Assimilatory sulfate reduction, sulfate => H2S (module M00176, complete in this genome)]
(1) Sulfate <=> Adenylyl sulfate. ATP + Sulfate <=> Diphosphate + Adenylyl sulfate (R00529, EC 2.7.7.4). Catalysed by sulfate adenylyltransferase: IAR55_003895 (92181153).
(2) Adenylyl sulfate => 3'-Phosphoadenylyl sulfate. ATP + Adenylyl sulfate <=> ADP + 3'-Phosphoadenylyl sulfate (R00509, EC 2.7.1.25). Catalysed by adenylylsulfate kinase: IAR55_003517 (92180775).
(3) 3'-Phosphoadenylyl sulfate => Sulfite. Thioredoxin + 3'-Phosphoadenylyl sulfate <=> Thioredoxin disulfide + Sulfite + Adenosine 3',5'-bisphosphate (R02021, EC 1.8.4.8). Catalysed by phosphoadenosine phosphosulfate reductase: IAR55_000263 (92177523).
(4) Sulfite <=> Hydrogen sulfide. Hydrogen sulfide + 3 NADP+ + 3 H2O <=> Sulfite + 3 NADPH + 3 H+ (R00858, EC 1.8.1.2). Catalysed by sulfite reductase (NADPH) flavoprotein alpha-component: IAR55_005066 (92182324); sulfite reductase (NADPH) hemoprotein beta-component: IAR55_004018 (92181276).

[Further reactions]
O-Acetyl-L-serine + Hydrogen sulfide => L-Cysteine. O-Acetyl-L-serine + Hydrogen sulfide <=> L-Cysteine + Acetate (R00897, EC 2.5.1.47). Catalysed by cysteine synthase: IAR55_002263 (92179522), IAR55_005106 (92182364).
3'-Phosphoadenylyl sulfate => Adenylyl sulfate. 3'-Phosphoadenylyl sulfate + H2O <=> Adenylyl sulfate + Orthophosphate (R00508, EC 3.1.3.7). Catalysed by 3'(2'), 5'-bisphosphate nucleotidase: IAR55_001734 (92178993).
O-Succinyl-L-homoserine + Hydrogen sulfide => Succinate + L-Homocysteine. O-Succinyl-L-homoserine + Hydrogen sulfide <=> L-Homocysteine + Succinate (R01288, EC 2.5.1.48). Catalysed by cystathionine gamma-synthase: IAR55_002321 (92179580).
Hydrogen sulfide => S-Sulfanylglutathione. Hydrogen sulfide + Glutathione + Quinone <=> S-Sulfanylglutathione + Hydroquinone (R11929, EC 1.8.5.8). Catalysed by eukaryotic sulfide quinone oxidoreductase: IAR55_006027 (92183285).
Thiosulfate => Sulfite. Thiosulfate + Cyanide ion <=> Sulfite + Thiocyanate (R01931, EC 2.8.1.1). Catalysed by thiosulfate/3-mercaptopyruvate sulfurtransferase: IAR55_002907 (92180165).
L-Homoserine => O-Succinyl-L-homoserine. Succinyl-CoA + L-Homoserine <=> CoA + O-Succinyl-L-homoserine (R01777, EC 2.3.1.46). Catalysed by homoserine O-acetyltransferase/O-succinyltransferase: IAR55_001829 (92179088).

[Modules complete in this genome]
Assimilatory sulfate reduction, sulfate => H2S (M00176)
